Organism: Micromonospora jinlongensis. Proteins placed by automatic annotation (unreviewed entries).

Sub-pathway: 5-aminolevulinate from L-glutamyl-tRNA(Glu)
Step 1 of 2: glutamyl-tRNA reductase (EC 1.2.1.70). Genes: hemA (HNR22_003315, A0A7Z0BDR2)
  (S)-4-amino-5-oxopentanoate + tRNA(Glu) + NADP(+) = L-glutamyl-tRNA(Glu) + NADPH + H(+) [RHEA:12344]
Step 2 of 2: glutamate-1-semialdehyde 2,1-aminomutase (EC 5.4.3.8). Genes: hemL (HNR22_004148, A0A7Y9X368)
  (S)-4-amino-5-oxopentanoate = 5-aminolevulinate [RHEA:14265]

Sub-pathway: coproporphyrinogen-III from 5-aminolevulinate
Step 1 of 4: porphobilinogen synthase (EC 4.2.1.24). Genes: HNR22_003312 (A0A7Z0BF52)
  2 5-aminolevulinate = porphobilinogen + 2 H2O + H(+) [RHEA:24064]
Step 4 of 4: uroporphyrinogen decarboxylase (EC 4.1.1.37). Genes: hemE (HNR22_005417, A0A7Y9X8F2)
  uroporphyrinogen III + 4 H(+) = coproporphyrinogen III + 4 CO2 [RHEA:19865]

Pathway: protoporphyrin-IX biosynthesis (porphyrin-containing compound metabolism) in Micromonospora jinlongensis.
